Photosynthesis > photophosphorylation > photosystem I > assembly and maintenance
Zostera marina, MapMan bin assignment (PLAZA 5.0)

Identifier: 1.1.4.3
Parent bin: Photosynthesis > photophosphorylation > photosystem I
Child terms with annotated genes: Photosynthesis > photophosphorylation > photosystem I > assembly and maintenance > assembly factor (HCF101) (1); Photosynthesis > photophosphorylation > photosystem I > assembly and maintenance > assembly factor (PPD1) (1); Photosynthesis > photophosphorylation > photosystem I > assembly and maintenance > assembly factor (YCF4) (1); Photosynthesis > photophosphorylation > photosystem I > assembly and maintenance > assembly factor (PYG7) (1); Photosynthesis > photophosphorylation > photosystem I > assembly and maintenance > assembly factor (PSA2) (1); Photosynthesis > photophosphorylation > photosystem I > assembly and maintenance > assembly factor (PSA3) (1)

Photosynthesis > photophosphorylation > photosystem I > assembly and maintenance > assembly factor (HCF101) (1):
Zosma01g08430

Photosynthesis > photophosphorylation > photosystem I > assembly and maintenance > assembly factor (PPD1) (1):
Zosma01g36880

Photosynthesis > photophosphorylation > photosystem I > assembly and maintenance > assembly factor (YCF4) (1):
Zosma70g00090

Photosynthesis > photophosphorylation > photosystem I > assembly and maintenance > assembly factor (PYG7) (1):
Zosma06g16540

Photosynthesis > photophosphorylation > photosystem I > assembly and maintenance > assembly factor (PSA2) (1):
- Zosma02g18030

Photosynthesis > photophosphorylation > photosystem I > assembly and maintenance > assembly factor (PSA3) (1):
Zosma06g07220
